Organism: Triticum dicoccoides
Source: MapMan bin assignment (PLAZA 5.0)

Genes assigned to this bin (1):
- TRIDC4AG057400

MapMan bin: Polyamine metabolism > spermidine biosynthesis > thermospermine synthase
Identifier: 8.2.4
Parent bin: Polyamine metabolism > spermidine biosynthesis
